Organism: Ananas comosus
Source: MapMan bin assignment (PLAZA 5.0)

Genes assigned to this bin (2):
- Aco025939
- Aco016797

MapMan bin: RNA biosynthesis > organelle machinery > RNA polymerase activities > plastid-encoded RNA polymerase (PEP) complex > core components > core component RpoA
Identifier: 15.6.1.2.1.1
Parent bin: RNA biosynthesis > organelle machinery > RNA polymerase activities > plastid-encoded RNA polymerase (PEP) complex > core components
